Organism: Scytalidium lignicola. Proteins placed by automatic annotation (unreviewed entries).

Other members. Genes: B7463_g32 (A0A3E2HSG3)

Pathway: iron-sulfur cluster biosynthesis (cofactor biosynthesis) in Scytalidium lignicola.
